Chromatin organisation > chromatin structure > DNA wrapping > histone (H3)
Cardamine hirsuta, MapMan bin assignment (PLAZA 5.0)

Identifier: 12.1.1.3
Parent bin: Chromatin organisation > chromatin structure > DNA wrapping

Genes assigned to this bin (11):
- CARHR202310
- CARHR246640
- CARHR202900
- CARHR279310
- CARHR069000
- CARHR246630
- CARHR202910
- CARHR058350
- CARHR279320
- CARHR068990
- CARHR009160
